Organism: Zostera marina
Source: MapMan bin assignment (PLAZA 5.0)

Genes assigned to this bin (1):
- Zosma05g16320

MapMan bin: RNA processing > pre-mRNA splicing > spliceosome-associated non-snRNP MOS4-associated complex (MAC) > associated components > component CRN/MAC10
Identifier: 16.2.5.2.6
Parent bin: RNA processing > pre-mRNA splicing > spliceosome-associated non-snRNP MOS4-associated complex (MAC) > associated components
